Integrated stress response (ISR) signaling pathway - Acidihalobacter ferrooxydans
KEGG pathway afy04156
Organism: Acidihalobacter ferrooxydans (Prokaryotes > Bacteria > other Gammaproteobacteria > Acidihalobacter)
Genes are placed on KEGG's reference pathway by orthology. The organism may not use every step.
Class: Cellular Processes > Cell growth and death

[Genes]
BW247_11705: molecular chaperone HtpG [K04079]
BW247_07305: tRNA-Met [K14230]
BW247_12770: tRNA-Met [K14230]
BW247_15530: tRNA-Met [K14230]
BW247_03275: molecular chaperone DnaK [K04043]
BW247_02605: chaperonin GroL [K04077; EC 5.6.1.7]
